PRPP biosynthesis

Organism: Lactuca sativa
Source: LettuceCyc enzyme list, placed on PMN pathways by enzyme name (computationally predicted pathway/genome database)

Reaction steps:
1. D-ribose 5-phosphate + ATP => H+ + 5-phospho-α-D-ribose 1-diphosphate + AMP (EC 2.7.6.1; PRPPSYN-RXN)
   enzyme: ribose-phosphate diphosphokinase, encoded by LSAT_1_V5_GN_4_27661, LSAT_1_V5_GN_5_31200, LSAT_1_V5_GN_0_46180, LSAT_1_V5_GN_0_46640, LSAT_1_V5_GN_4_39140, LSAT_1_V5_GN_3_16260, LSAT_1_V5_GN_8_33281, LSAT_1_V5_GN_8_150721, LSAT_1_V5_GN_0_38501

Genes (9): LSAT_1_V5_GN_4_27661, LSAT_1_V5_GN_5_31200, LSAT_1_V5_GN_0_46180, LSAT_1_V5_GN_0_46640, LSAT_1_V5_GN_4_39140, LSAT_1_V5_GN_3_16260, LSAT_1_V5_GN_8_33281, LSAT_1_V5_GN_8_150721, LSAT_1_V5_GN_0_38501

Identifier: PWY0-662
Synonyms: 5-phosphoribosyl 1-pyrophosphate biosynthesis
Pathway class: Sugar Phosphate Biosynthesis
Linked pathways: D-ribose 5-phosphate -> pentose phosphate pathway (non-oxidative branch) -> ribose phosphorylation
Evidence in the reference record: experimental

Summary (from the reference record of this pathway):
General background: Phosphoribosyl-α-1-diphosphate (PRPP) is the starting point for the de novo biosynthesis of purines (see DENOVOPURINE3-PWY, superpathway of purine nucleotides de novo biosynthesis I) and histidine biosynthesis and is the phosphoribosyl donor involved in the biosynthesis and salvage of pyrimidines (see UMP biosynthesis, pyrimidine salvage pathway) and tryptophan biosynthesis. Therefore PRPP synthases catalyzing PRPP are believed to be essential for all free living organisms [PMID 15820655]. PRPP may be synthesized from ribose 5-phosphate by PRPP synthase or, alternately, by the enzymes phosphopentomutase, ribose 1-phosphokinase (putative), and ribose 1,5-bisphosphokinase as shown in E. coli [PMID 12700258]. About the pathway: The PRPP synthases catalyzing the formation of PRPP from ribose 5-phosphate (RPP) can be divided into two classes. Class 1 comprises the 'classical' PRPP synthases requiring inorganic phosphate (Pi) for maximal activity. Class 2 is a recently discovered novel group of PRPP synthases which do not need Pi for activity, exhibit a low specificity for diphosphoryl donors and lack allosteric regulation [PMID 11278632] [PMID 11604537]. The genes encoding four isoforms of 5-phospho-D-ribosyl alpha-1-diphosphate synthase, i.e. PRPP synthases 1 to 4 have been identified in Arabidopsis thaliana and partially characterized. PRPP synthases 1 and 2 belong to the classic class I and reach maximal activity only when provided with Pi whereas PRPP synthases 3 and 4 were independent of Pi for activity [PMID 10082968]. The occurrence of those two classes of PRPP synthases in plants has been discussed as a functional redundancy that may support the PRPP formation over a wide range and more independent of intracellular Pi concentrations.
